Vitamin B6 metabolism - Komagataeibacter rhaeticus
KEGG pathway kre00750
Organism: Komagataeibacter rhaeticus (Prokaryotes > Bacteria > Alphaproteobacteria > Komagataeibacter)
Projected from a reference pathway through KEGG orthologs, so not all of it need apply to this organism.
Class: Metabolism > Metabolism of cofactors and vitamins

Pyridoxal phosphate biosynthesis, erythrose-4P => pyridoxal-P (module M00124, partly present):
(1) D-Erythrose 4-phosphate <=> 4-Phospho-D-erythronate. Reaction R01825. No gene is listed for this step.
(2) 4-Phospho-D-erythronate <=> 2-Oxo-3-hydroxy-4-phosphobutanoate. Reaction R04210. No gene is listed for this step.
(3) 2-Oxo-3-hydroxy-4-phosphobutanoate <=> O-Phospho-4-hydroxy-L-threonine. O-Phospho-4-hydroxy-L-threonine + 2-Oxoglutarate <=> 2-Oxo-3-hydroxy-4-phosphobutanoate + L-Glutamate (R05085, EC 2.6.1.52). Catalysed by phosphoserine aminotransferase: GWK63_03125.
(4) O-Phospho-4-hydroxy-L-threonine => 2-Amino-3-oxo-4-phosphonooxybutyrate. O-Phospho-4-hydroxy-L-threonine + NAD+ <=> 2-Amino-3-oxo-4-phosphonooxybutyrate + NADH + H+ (R05681, EC 1.1.1.262). Catalysed by 4-hydroxythreonine-4-phosphate dehydrogenase: pdxA (GWK63_00470).
(5) 2-Amino-3-oxo-4-phosphonooxybutyrate => 3-Amino-2-oxopropyl phosphate. 2-Amino-3-oxo-4-phosphonooxybutyrate <=> 3-Amino-2-oxopropyl phosphate + CO2 (R07406, EC 1.1.1.262). Catalysed by 4-hydroxythreonine-4-phosphate dehydrogenase: pdxA.
(6) 3-Amino-2-oxopropyl phosphate => Pyridoxine phosphate. 3-Amino-2-oxopropyl phosphate + 1-Deoxy-D-xylulose 5-phosphate <=> Pyridoxine phosphate + Orthophosphate + 2 H2O (R05838, EC 2.6.99.2). Catalysed by pyridoxine 5-phosphate synthase: GWK63_00465.
(7) Pyridoxine phosphate => Pyridoxal phosphate. Pyridoxine phosphate + Oxygen <=> Hydrogen peroxide + Pyridoxal phosphate (R00278, EC 1.4.3.5). Catalysed by pyridoxamine 5'-phosphate oxidase: pdxH (GWK63_08750).

Further reactions:
* O-Phospho-4-hydroxy-L-threonine => 4-Hydroxy-L-threonine. O-Phospho-4-hydroxy-L-threonine + H2O <=> 4-Hydroxy-L-threonine + Orthophosphate (R05086, EC 4.2.3.1). Catalysed by threonine synthase: GWK63_03775.
* Pyridoxine <=> Pyridoxal. Pyridoxine + NADP+ <=> Pyridoxal + NADPH + H+ (R01708, EC 1.1.1.65). Catalysed by pyridoxine 4-dehydrogenase: GWK63_00700, GWK63_12540.
* Pyridoxine <=> Pyridoxal. Pyridoxine + Oxygen <=> Pyridoxal + Hydrogen peroxide (R01711, EC 1.4.3.5). Catalysed by pyridoxamine 5'-phosphate oxidase: pdxH.
* Pyridoxamine phosphate => Pyridoxal phosphate. Pyridoxamine phosphate + H2O + Oxygen <=> Pyridoxal phosphate + Ammonia + Hydrogen peroxide (R00277, EC 1.4.3.5). Catalysed by pyridoxamine 5'-phosphate oxidase: pdxH.
* Pyridoxamine <=> Pyridoxal. Pyridoxamine + H2O + Oxygen <=> Pyridoxal + Ammonia + Hydrogen peroxide (R01710, EC 1.4.3.5). Catalysed by pyridoxamine 5'-phosphate oxidase: pdxH.
* Pyridoxamine <=> Pyridoxal. Pyridoxamine + Pyruvate <=> Pyridoxal + L-Alanine (R01712, EC 2.6.1.30). Catalysed by pyridoxamine---pyruvate transaminase: GWK63_12545.
